# Protein translocation > chloroplast > thylakoid membrane Sec1 translocation system

Organism: Miscanthus sinensis
Source: MapMan bin assignment (PLAZA 5.0)

Protein translocation > chloroplast > thylakoid membrane Sec1 translocation system > component SecA1 (1):
Misin06G132200

Protein translocation > chloroplast > thylakoid membrane Sec1 translocation system > component SecY1 (1):
- Misin07G149400

Protein translocation > chloroplast > thylakoid membrane Sec1 translocation system > component SecE1 (2):
Misin18G075300, Misin19G063200

Identifier: 23.1.5
Parent bin: Protein translocation > chloroplast
Child terms with annotated genes: Protein translocation > chloroplast > thylakoid membrane Sec1 translocation system > component SecA1 (1); Protein translocation > chloroplast > thylakoid membrane Sec1 translocation system > component SecY1 (1); Protein translocation > chloroplast > thylakoid membrane Sec1 translocation system > component SecE1 (2)
